Organism: Vanilla planifolia
Source: MapMan bin assignment (PLAZA 5.0)

Substrate-to-CDC48 bridging factor (1):
HPP92_004737

MapMan bin: Protein homeostasis > ubiquitin-proteasome system > membrane-associated protein degradation > inner nuclear membrane-associated protein degradation (INMAD)
Identifier: 19.2.4.5
Parent bin: Protein homeostasis > ubiquitin-proteasome system > membrane-associated protein degradation
Child terms with annotated genes: Protein homeostasis > ubiquitin-proteasome system > membrane-associated protein degradation > inner nuclear membrane-associated protein degradation (INMAD) > substrate-to-CDC48 bridging factor (PUX3/4/5) (1)
